Organism: Hymenobacter metallicola. Proteins placed by automatic annotation (unreviewed entries).

Member: gamma-glutamyltransferase (EC 2.3.2.2); glutathione gamma-glutamate hydrolase (EC 3.4.19.13). Genes: ggt (E5K02_22365, A0A4Z0Q0K3)
  an N-terminal (5-L-glutamyl)-[peptide] + an alpha-amino acid = 5-L-glutamyl amino acid + an N-terminal L-alpha-aminoacyl-[peptide] [RHEA:23904]
  glutathione + H2O = L-cysteinylglycine + L-glutamate [RHEA:28807]
  an S-substituted glutathione + H2O = an S-substituted L-cysteinylglycine + L-glutamate [RHEA:59468]

Pathway: glutathione metabolism (sulfur metabolism) in Hymenobacter metallicola.
